Tetrahydrofolate interconversion in Thauera phenylacetica B4P

Class: One-carbon metabolism. Proteins placed by automatic annotation (unreviewed entries).

Member: glycine hydroxymethyltransferase (EC 2.1.2.1). Genes: glyA (C667_19500, N6YUX0), glyA (C667_17581, N6YVW6)
  (6R)-5,10-methylene-5,6,7,8-tetrahydrofolate + glycine + H2O = (6S)-5,6,7,8-tetrahydrofolate + L-serine [RHEA:15481]
Member: methylenetetrahydrofolate reductase (NADH) (EC 1.5.1.54); methylenetetrahydrofolate reductase [NAD(P)H] (EC 1.5.1.20). Genes: C667_05492 (N6Z2L4), C667_15049 (N6ZNV9)
  (6S)-5-methyl-5,6,7,8-tetrahydrofolate + NAD(+) = (6R)-5,10-methylene-5,6,7,8-tetrahydrofolate + NADH + H(+) [RHEA:19821]
Member: methylenetetrahydrofolate dehydrogenase (NADP(+)) (EC 1.5.1.5); methenyltetrahydrofolate cyclohydrolase (EC 3.5.4.9). Genes: folD (C667_15124, N6ZNV4)
  (6R)-5,10-methylene-5,6,7,8-tetrahydrofolate + NADP(+) = (6R)-5,10-methenyltetrahydrofolate + NADPH [RHEA:22812]
  (6R)-5,10-methenyltetrahydrofolate + H2O = (6R)-10-formyltetrahydrofolate + H(+) [RHEA:23700]
